One subsystem of AGORA2 Bacillus velezensis AS433, a genome-scale metabolic model of Bacillus velezensis AS433, version 2.01: 12 reactions and 14 genes.

1. 4-amino-5-hydroxymethyl-2-methylpyrimidine synthetase
   5-amino-1-(5-phospho-D-ribosyl)imidazole + Water -> 4-Amino-5-hydroxymethyl-2-methylpyrimidine + glycolaldehyde + 0.5 O2 + hydrogenphosphate  (cytosol)
   Genes: Bacillus_velezensis_AS433__.RAST.CDS.888
   MetaNetX MNXR80464

2. hydroxymethylpyrimidine kinase (ATP), EC 2.7.1.49
   4-Amino-5-hydroxymethyl-2-methylpyrimidine + ATP -> 4-Amino-2-methyl-5-phosphomethylpyrimidine + ADP + proton  (cytosol)
   Genes: Bacillus_velezensis_AS433__.RAST.CDS.1178
   MetaNetX MNXR2985

3. phosphomethylpyrimidine kinase, EC 2.7.4.7
   4-Amino-2-methyl-5-phosphomethylpyrimidine + ATP -> 2-Methyl-4-amino-5-hydroxymethylpyrimidine diphosphate + ADP  (cytosol)
   Genes: Bacillus_velezensis_AS433__.RAST.CDS.1178
   MetaNetX MNXR69768

4. thiamine-phosphate diphosphorylase, EC 2.5.1.3
   2-Methyl-4-amino-5-hydroxymethylpyrimidine diphosphate + 4-Methyl-5-(2-phosphoethyl)-thiazole + proton -> Diphosphate + Thiamin monophosphate  (cytosol)
   Genes: Bacillus_velezensis_AS433__.RAST.CDS.3761
   MetaNetX MNXR55960

5. thiamine-phosphate kinase, EC 2.7.4.16
   ATP + Thiamin monophosphate -> ADP + Thiamine diphosphate  (cytosol)
   Genes: Bacillus_velezensis_AS433__.RAST.CDS.609

6. 4-amino-2-methyl-5-phosphomethylpyrimidine synthetase
   5-amino-1-(5-phospho-D-ribosyl)imidazole + Water + Nicotinamide adenine dinucleotide -> 4-Amino-2-methyl-5-phosphomethylpyrimidine + 2 Formate + 3 proton + Nicotinamide adenine dinucleotide - reduced  (cytosol)
   MetaNetX MNXR68362

7. Glycine oxidase, EC 1.4.3.19
   Glycine + O2 -> Hydrogen peroxide + Iminoglycine  (cytosol)
   Genes: Bacillus_velezensis_AS433__.RAST.CDS.1174
   MetaNetX MNXR94114

8. Glycine oxidase, EC 1.4.3.19, 1.4.3.3
   Glycine + Water + O2 -> glyoxylate + Hydrogen peroxide + Ammonium  (cytosol)
   Genes: Bacillus_velezensis_AS433__.RAST.CDS.1174

9. thiazole phosphate synthesis
   ATP + L-cysteine + 1-deoxy-D-xylulose 5-phosphate + L-tyrosine -> 4-Hydroxy-benzyl alcohol + 4-Methyl-5-(2-phosphoethyl)-thiazole + L-alanine + AMP + Carbon dioxide + Water + proton + Diphosphate  (cytosol)
   Genes: Bacillus_velezensis_AS433__.RAST.CDS.1176 and unknown gene and Bacillus_velezensis_AS433__.RAST.CDS.1177 and Bacillus_velezensis_AS433__.RAST.CDS.1175 and unknown gene and (Bacillus_velezensis_AS433__.RAST.CDS.257 or Bacillus_velezensis_AS433__.RAST.CDS.2633 or Bacillus_velezensis_AS433__.RAST.CDS.2666)
   MetaNetX MNXR69971

10. Thiamin Pyrophosphokinase (Ec 2.7.6.2)
   ATP + Thiamin -> AMP + proton + Thiamine diphosphate  (cytosol)
   Genes: Bacillus_velezensis_AS433__.RAST.CDS.1667
   KEGG R00619; MetaNetX MNXR104886

11. thiaminase, EC 3.5.99.2
   Water + Thiamin -> 4-Amino-5-hydroxymethyl-2-methylpyrimidine + 4-Methyl-5-(2-hydroxyethyl)-thiazole + proton  (cytosol)
   Genes: Bacillus_velezensis_AS433__.RAST.CDS.1172
   MetaNetX MNXR5106

12. hydroxyethylthiazole kinase, EC 2.7.1.50
   4-Methyl-5-(2-hydroxyethyl)-thiazole + ATP -> 4-Methyl-5-(2-phosphoethyl)-thiazole + ADP + proton  (cytosol)
   Genes: Bacillus_velezensis_AS433__.RAST.CDS.3762
   MetaNetX MNXR2946

Genes: Bacillus_velezensis_AS433__.RAST.CDS.888, Bacillus_velezensis_AS433__.RAST.CDS.1174, Bacillus_velezensis_AS433__.RAST.CDS.3762, Bacillus_velezensis_AS433__.RAST.CDS.1178, Bacillus_velezensis_AS433__.RAST.CDS.1176, Bacillus_velezensis_AS433__.RAST.CDS.1177, Bacillus_velezensis_AS433__.RAST.CDS.1175, Bacillus_velezensis_AS433__.RAST.CDS.257, Bacillus_velezensis_AS433__.RAST.CDS.2633, Bacillus_velezensis_AS433__.RAST.CDS.2666, Bacillus_velezensis_AS433__.RAST.CDS.1667, Bacillus_velezensis_AS433__.RAST.CDS.1172, Bacillus_velezensis_AS433__.RAST.CDS.609, Bacillus_velezensis_AS433__.RAST.CDS.3761

Subsystem: Thiamine metabolism